Organism: Lotus japonicus
Source: MapMan bin assignment (MapMan store resource 543)

Genes assigned to this bin (2):
- lotjagi6g1v0296100
- lotjagi4g1v0353700

MapMan bin: Nucleotide metabolism > purines > GMP biosynthesis > AMP deaminase activities > N6-methylated-AMP deaminase (MAPDA/ADAL)
Identifier: 6.1.2.1.2
Parent bin: Nucleotide metabolism > purines > GMP biosynthesis > AMP deaminase activities
